Pathway: Naphthalene degradation - Aciduricibacillus chroicocephali
KEGG pathway achp00626
Organism: Aciduricibacillus chroicocephali (Prokaryotes > Bacteria > Bacilli > Aciduricibacillus)
The steps and any description are KEGG's general ones. This genome's genes are matched to them by orthology.
Only part of this genome's gene assignments is listed here.
Class: Metabolism > Xenobiotics biodegradation and metabolism

Reactions
  1-Hydroxymethylnaphthalene => 1-Naphthaldehyde. 1-Hydroxymethylnaphthalene + NAD+ <=> 1-Naphthaldehyde + NADH + H+ (R06917, EC 1.1.1.1). Catalysed by S-(hydroxymethyl)glutathione dehydrogenase / alcohol dehydrogenase: QR721_03105, QR721_03260, QR721_13400.
  (2-Naphthyl)methanol => 2-Naphthaldehyde. (2-Naphthyl)methanol + NAD+ <=> 2-Naphthaldehyde + NADH + H+ (R06927, EC 1.1.1.1). Catalysed by S-(hydroxymethyl)glutathione dehydrogenase / alcohol dehydrogenase: QR721_03105, QR721_03260, QR721_13400.
